Osmoregulated periplasmic glucan (OPG) biosynthesis in Chromohalobacter marismortui

Class: Glycan metabolism. Proteins placed by automatic annotation (unreviewed entries).

Other members. Genes: C8E00_104182 (A0A4R7NN25), opgH (C8E00_101177, A0A4R7NUU4), C8E00_101176 (A0A4V6Q465)
